Polypeptide chain elongation in Clathrospora elynae

Class: Protein biosynthesis. Proteins placed by automatic annotation (unreviewed entries).

Member. Genes: EJ02DRAFT_434138 (A0A6A5SR87)
  ATP + H2O = ADP + phosphate + H(+) [RHEA:13065]
Other members. Genes: MEF1 (EJ02DRAFT_444727, A0A6A5SPB0)
